# p53 signaling pathway - Mycteria americana (wood stork)
KEGG pathway mame04115
Organism: Mycteria americana (wood stork) (Eukaryotes > Animals > Birds > other Neoaves)
Derived from the reference map by orthology, which does not show that the pathway is active here.
Only part of this genome's gene assignments is listed here.
Class: Cellular Processes > Cell growth and death

[Interactions and regulation (reference wiring, genes placed by orthology)]
- CDKN1A/142412557 [CDKN1A] inhibits the complex of CDK4/CDK6 + CCND1/CCND2/CCND3 and the complex of CDK2 + CCNE2/CCNE1.
- SFN inhibits the complex of CDK1 + CCNB1/CCNB2.
- ATM activates CHEK2 by phosphorylation.
- ATR activates CHEK1 by phosphorylation.
- GADD45A/GADD45B/GADD45G inhibits the complex of CDK1 + CCNB1/CCNB2.
- 142420024 [TNFRSF10A_B] acts indirectly on CASP8/142414535 [CASP8].
- CASP8/142414535 [CASP8] activates CASP3.
- SIVA1 inhibits BCL2L1 and BCL2.
- BCL2 inhibits 142403228 [BAX].
- BCL2L1 inhibits 142403228 [BAX].
- SIAH1 acts indirectly on CYCS/142414247 [CYC].
- CYCS/142414247 [CYC] activates CASP9.
- CASP9 activates CASP3.
- BID acts indirectly on CYCS/142414247 [CYC].
- APAF1 activates CASP9.
- MDM4 activates MDM2.
- IGFBP3 inhibits IGF1.

[Genes]
- APAF1 (142407920): apoptotic protease-activating factor [K02084]
- CDK1 (142411402): cyclin-dependent kinase 1 [K02087; EC 2.7.11.22, 2.7.11.23]
- CDK4 (142403493): cyclin-dependent kinase 4 [K02089; EC 2.7.11.22]
- CDK6 (142405424): cyclin-dependent kinase 6 [K02091; EC 2.7.11.22]
- 142403228: apoptosis regulator BAX [K02159]
- BCL2 (142405869): apoptosis regulator Bcl-2 [K02161]
- CASP3 (142409112): caspase 3 [K02187; EC 3.4.22.56]
- CDK2 (142421039): cyclin-dependent kinase 2 [K02206; EC 2.7.11.22]
- CHEK1 (142418873): serine/threonine-protein kinase CHEK1 [K02216; EC 2.7.11.1]
- 142403116: plasminogen activator inhibitor 1 [K03982]
- FAS (142411267): tumor necrosis factor receptor superfamily member 6 [K04390]
- 142414535: caspase 8 [K04398; EC 3.4.22.61]
- CASP8 (142414756): caspase 8 [K04398; EC 3.4.22.61]
- CASP9 (142418418): caspase 9 [K04399; EC 3.4.22.62]
- GADD45A (142412963): growth arrest and DNA-damage-inducible protein [K04402]
- GADD45B (142420458): growth arrest and DNA-damage-inducible protein [K04402]
- GADD45G (142422059): growth arrest and DNA-damage-inducible protein [K04402]
- CCND1 (142410084): G1/S-specific cyclin-D1 [K04503]
- SIAH1 (142413936): E3 ubiquitin-protein ligase SIAH1 [K04506; EC 2.3.2.27]
- BCL2L1 (142417047): Bcl-2-like 1 (apoptosis regulator Bcl-X) [K04570]
- 142406443: adhesion G protein-coupled receptor B1 [K04596]
- 142420024: tumor necrosis factor receptor superfamily member 10B-like [K04722]
- BID (142411374): BH3 interacting domain death agonist [K04726]
- ATM (142404329): serine-protein kinase ATM [K04728; EC 2.7.11.1]
- IGF1 (142410347): insulin-like growth factor 1 [K05459]
- CCNB1 (142402789): G2/mitotic-specific cyclin-B1 [K05868]
- CD82 (142410286): CD82 antigen [K06509]
- 142412557: cyclin-dependent kinase inhibitor 1A [K06625]
- CDKN1A (142419028): cyclin-dependent kinase inhibitor 1A [K06625]
- CCNE2 (142406285): G1/S-specific cyclin-E1 [K06626]
- CCNE1 (142413955): G1/S-specific cyclin-E1 [K06626]
- ATR (142412292): serine/threonine-protein kinase ATR [K06640; EC 2.7.11.1]
- CHEK2 (142416657): serine/threonine-protein kinase CHEK2 [K06641; EC 2.7.11.1]
- MDM2 (142406449): E3 ubiquitin-protein ligase Mdm2 [K06643; EC 2.3.2.27]
- SFN (142419355): stratifin [K06644]
- TSC2 (142415988): tuberous sclerosis 2 [K07207]
- CYCS (142405500): cytochrome c [K08738]
- 142414247: cytochrome c [K08738]
- MDM4 (142419124): protein Mdm4 [K10127]
- PIDD1 (142410238): leucine-rich repeats and death domain-containing protein [K10130]
- PMAIP1 (142402615): phorbol-12-myristate-13-acetate-induced protein 1 [K10131]
- TP53I3 (142407985): NADPH:quinone reductase [K10133; EC 1.6.5.5]
- EI24 (142418783): etoposide-induced 2.4 mRNA [K10134]
- ZMAT3 (142412164): zinc finger, matrin type 3 [K10137]
- IGFBP3 (142405733): insulin-like growth factor-binding protein 3 [K10138]
- SERPINB5 (142405866): serpin B5 [K10139]
- DDB2 (142410312): DNA damage-binding protein 2 [K10140]
- SESN3 (142404364): sestrin 1/3 [K10141]
- SESN1 (142408244): sestrin 1/3 [K10141]
- 142415293: sestrin 1/3 [K10141]
- STEAP3 (142414578): metalloreductase STEAP3 [K10142; EC 1.16.1.-]
- COP1 (142412509): E3 ubiquitin-protein ligase RFWD2 [K10143; EC 2.3.2.27]
- RCHY1 (142409554): RING finger and CHY zinc finger domain-containing protein 1 [K10144; EC 2.3.2.27]
- CCNG1 (142413617): cyclin G1 [K10145]
- CCNG2 (142409573): cyclin G2 [K10146]
- PPM1D (142417229): protein phosphatase 1D [K10147; EC 3.1.3.16]
- TP73 (142418424): tumor protein p73 [K10148]
- CCND2 (142412799): G1/S-specific cyclin-D2 [K10151]
- CCND3 (142419148): G1/S-specific cyclin-D3 [K10152]
- RRM2B (142406320): ribonucleoside-diphosphate reductase subunit M2 [K10808; EC 1.17.4.1]
- RRM2 (142408039): ribonucleoside-diphosphate reductase subunit M2 [K10808; EC 1.17.4.1]
- THBS1 (142410443): thrombospondin 1 [K16857]
- GORAB (142412558): RAB6-interacting Golgin [K19748]
- SESN2 (142419531): sestrin 2 [K20394]
- CCNB2 (142411655): G2/mitotic-specific cyclin-B2 [K21770]
- SIVA1 (142410705): apoptosis regulatory protein Siva [K22744]
- AIFM2 (142411441): apoptosis-inducing factor 2 [K22745]
- PPP1R13L (142403743): RelA-associated inhibitor [K27356]
